Organism: Drosophila melanogaster

Inferred computationally, by protein orthology, from the curated human pathway; names of forms and residue numbers follow that pathway's proteins.

Steps, following the curated links (steps without a link are placed after those that make their inputs):

(1) RAC3 GEFs activate RAC3
Inputs: GTP [cytosol] + RAC3:GDP [plasma membrane]
Outputs: RAC3:GTP [plasma membrane] + GDP [cytosol]
Catalysed by: RAC3 GEFs [cytosol], guanyl-nucleotide exchange factor activity
Where:
  RAC3:GDP = complex of GDP, Homologues of RAC3
  Homologues of RAC3 = any of RAC1, RAC3 (Rac2), RAC3 (RhoL)
  RAC3:GTP = complex of GTP, Homologues of RAC3
  RAC3 GEFs = any of MCF2 (CG30440), sif(2-1591), TRIO, Vav(1-878), Ziz(1-2186)
Evidence (PubMed): 11704860, 18697831, 23255595, 25862245, 28356423, 14675773
Leads to: step 5, step 2, step 4

(2) RAC3 GAPs stimulate RAC3 GTPase activity
Inputs: H2O [cytosol] + RAC3:GTP [plasma membrane]
Outputs: RAC3:GDP [plasma membrane] + Pi [cytosol]
Catalysed by: RAC3 GAPs [cytosol], GTPase activator activity
Where:
  RAC3 GAPs = any of RhoGAP68F(1-439), RhoGAP102A, Homologues of ARHGAP15, Graf(1-814), RhoGAPp190(1-1499), tum, RhoGAP1A, RhoGAP15B(1-1704), RhoGAP92B(1-881), CdGAPr(1-2087), RhoGAP93B, OCRL, Pi3K21B(1-724), RhoGAP100F(1-735)
  Homologues of ARHGAP15 = any of RhoGAP18B(1-475), RhoGAP16F(1-475)
Evidence (PubMed): 17765681, 31871319, 9252344, 16777452, 26628301, 27481945, 27713499

(3) RAC3 GDIs block activation of RAC3
Inputs: RAC3 GDIs [cytosol] + RAC3:GDP [plasma membrane]
Outputs: RAC3:GDP:RAC3 GDIs [cytosol]
Where:
  RAC3 GDIs = any of RhoGDI(2-201)
  RAC3:GDP:RAC3 GDIs = complex of RAC3 GDIs, RAC3:GDP
Evidence (PubMed): 19269969

(4) RAC3 translocates to the endoplasmic reticulum membrane
Inputs: RAC3:GTP [plasma membrane]
Outputs: RAC3:GTP [endoplasmic reticulum membrane]
Evidence (PubMed): 11956649

(5) RAC3 binds effectors at the plasma membrane
Inputs: RAC3 effectors [cytosol] + RAC3:GTP [plasma membrane]
Outputs: RAC3:GTP:RAC3 effectors [plasma membrane]
Where:
  RAC3 effectors = any of PAK2 dimer, WAVE1 Regulatory Complex, WAVE2 Regulatory Complex, Abi, ABL2, IRSp53(1-552), HSPC300, CDC42, DIAPH3, CadN(50-1118), EPHA2, Fit1(1-680), Git, mys(21-798), Ser, Lamtor1, metro, Hem(1-1128), PAK1 dimer, PAK4 (mbt), RAB7A(1-207), C3G, Homologues of SLC1A5, Snap25, Syb(2-100), Vang
  PAK2 dimer = complex of 2 Homologues of PAK2
  Homologues of PAK2 = any of PAK2 (Pak3), PAK2
  WAVE1 Regulatory Complex = complex of Abi, Cyfip, Hem(1-1128), HSPC300, Hem(1-1127), Homologues of WASF1
  Homologues of WASF1 = any of SCAR(1-559), gukh(1-559)
  WAVE2 Regulatory Complex = complex of Abi, Cyfip, Hem(1-1128), HSPC300, Hem(1-1127), Homologues of WASF2
  Homologues of WASF2 = any of SCAR(1-498), gukh(1-498)
  DIAPH3 = complex of 2 dia(1-1193)
  PAK1 dimer = complex of 2 Homologues of PAK1
  Homologues of PAK1 = any of PAK1 (Pak3), PAK1
  Homologues of SLC1A5 = any of Eaat1(1-541), Eaat2(1-541)
  RAC3:GTP:RAC3 effectors = complex of RAC3 effectors, RAC3:GTP
Evidence (PubMed): 31871319, 10618392, 19534724

Members (52): Abi, Abl, C3G, CG30440, CadN, CdGAPr, Cdc42, Cyfip, Eaat1, Eaat2, Eph, Fit1, Git, Graf, HSPC300, Hem, IRSp53, Lamtor1, Ocrl, Pak, Pak3, Pi3K21B, Rab7, Rac1, Rac2, RhoGAP100F, RhoGAP102A, RhoGAP15B, RhoGAP16F, RhoGAP18B, RhoGAP1A, RhoGAP68F, RhoGAP92B, RhoGAP93B, RhoGAPp190, RhoGDI, RhoL, SCAR, Ser, Snap25, Syb, Vang, Vav, Ziz, dia, gukh, mbt, metro, mys, sif, trio, tum

Name of the pathway: RAC3 GTPase cycle
Reactome R-DME-9013423

Part of: RHO GTPase cycle

Evidence (PubMed): 31514269, 25309333